One subsystem of AGORA2 Photobacterium leiognathi subsp mandapamensis svers11, a genome-scale metabolic model of Photobacterium leiognathi subsp mandapamensis svers11, version 2.01: 18 reactions and 20 genes.
Reactions are grouped by the subsystem they have in other AGORA2 strains.

1. aconitase (half-reaction A, Citrate hydro-lyase), EC 4.2.1.3
   Citrate ⇌ cis-Aconitate + H2O  (cytoplasm)
   Genes: Photobacterium_leiognathi_subsp_mandapamensis_svers11__.RAST.CDS.1952 or (Photobacterium_leiognathi_subsp_mandapamensis_svers11__.RAST.CDS.1952 and unknown gene)

2. aconitase (half-reaction B, Isocitrate hydro-lyase), EC 4.2.1.3
   cis-Aconitate + H2O ⇌ Isocitrate  (cytoplasm)
   Genes: Photobacterium_leiognathi_subsp_mandapamensis_svers11__.RAST.CDS.1952 or (Photobacterium_leiognathi_subsp_mandapamensis_svers11__.RAST.CDS.1952 and unknown gene)

3. Isocitrate lyase, EC 4.1.3.1
   Isocitrate → glyoxylate + Succinate  (cytoplasm)
   Genes: Photobacterium_leiognathi_subsp_mandapamensis_svers11__.RAST.CDS.1780

4. succinate dehydrogenase, EC 1.3.5.2
   FAD + Succinate ⇌ FADH2 + Fumarate  (cytoplasm)
   Genes: Photobacterium_leiognathi_subsp_mandapamensis_svers11__.RAST.CDS.522 or Photobacterium_leiognathi_subsp_mandapamensis_svers11__.RAST.CDS.523 or ((Photobacterium_leiognathi_subsp_mandapamensis_svers11__.RAST.CDS.525 or Photobacterium_leiognathi_subsp_mandapamensis_svers11__.RAST.CDS.4070) and (Photobacterium_leiognathi_subsp_mandapamensis_svers11__.RAST.CDS.524 or Photobacterium_leiognathi_subsp_mandapamensis_svers11__.RAST.CDS.4071) and unknown gene) or Photobacterium_leiognathi_subsp_mandapamensis_svers11__.RAST.CDS.4068 or Photobacterium_leiognathi_subsp_mandapamensis_svers11__.RAST.CDS.3800 or Photobacterium_leiognathi_subsp_mandapamensis_svers11__.RAST.CDS.4069

5. fumarate reductase, EC 1.3.99.1
   Fumarate + Menaquinol 8 → Menaquinone 8 + Succinate  (cytoplasm)
   Genes: Photobacterium_leiognathi_subsp_mandapamensis_svers11__.RAST.CDS.524 or Photobacterium_leiognathi_subsp_mandapamensis_svers11__.RAST.CDS.4071 or (unknown gene and Photobacterium_leiognathi_subsp_mandapamensis_svers11__.RAST.CDS.3800 and Photobacterium_leiognathi_subsp_mandapamensis_svers11__.RAST.CDS.4069 and Photobacterium_leiognathi_subsp_mandapamensis_svers11__.RAST.CDS.523 and Photobacterium_leiognathi_subsp_mandapamensis_svers11__.RAST.CDS.522 and Photobacterium_leiognathi_subsp_mandapamensis_svers11__.RAST.CDS.4068) or ((Photobacterium_leiognathi_subsp_mandapamensis_svers11__.RAST.CDS.525 or Photobacterium_leiognathi_subsp_mandapamensis_svers11__.RAST.CDS.4070) and (Photobacterium_leiognathi_subsp_mandapamensis_svers11__.RAST.CDS.524 or Photobacterium_leiognathi_subsp_mandapamensis_svers11__.RAST.CDS.4071))

6. succinate dehydrogenase (irreversible), EC 1.3.5.2
   Ubiquinone-8 + Succinate → Fumarate + Ubiquinol-8  (cytoplasm)
   Genes: Photobacterium_leiognathi_subsp_mandapamensis_svers11__.RAST.CDS.4071 or Photobacterium_leiognathi_subsp_mandapamensis_svers11__.RAST.CDS.524 or (Photobacterium_leiognathi_subsp_mandapamensis_svers11__.RAST.CDS.4068 and Photobacterium_leiognathi_subsp_mandapamensis_svers11__.RAST.CDS.522 and Photobacterium_leiognathi_subsp_mandapamensis_svers11__.RAST.CDS.523 and Photobacterium_leiognathi_subsp_mandapamensis_svers11__.RAST.CDS.4069 and unknown gene and Photobacterium_leiognathi_subsp_mandapamensis_svers11__.RAST.CDS.3800) or ((Photobacterium_leiognathi_subsp_mandapamensis_svers11__.RAST.CDS.525 or Photobacterium_leiognathi_subsp_mandapamensis_svers11__.RAST.CDS.4070) and (Photobacterium_leiognathi_subsp_mandapamensis_svers11__.RAST.CDS.524 or Photobacterium_leiognathi_subsp_mandapamensis_svers11__.RAST.CDS.4071))

7. fumarate reductase, EC 1.3.99.1
   2-Demethylmenaquinol 8 + Fumarate → 2-Demethylmenaquinone 8 + Succinate  (cytoplasm)
   Genes: Photobacterium_leiognathi_subsp_mandapamensis_svers11__.RAST.CDS.524 or Photobacterium_leiognathi_subsp_mandapamensis_svers11__.RAST.CDS.4071 or (unknown gene and Photobacterium_leiognathi_subsp_mandapamensis_svers11__.RAST.CDS.3800 and Photobacterium_leiognathi_subsp_mandapamensis_svers11__.RAST.CDS.523 and Photobacterium_leiognathi_subsp_mandapamensis_svers11__.RAST.CDS.4069 and Photobacterium_leiognathi_subsp_mandapamensis_svers11__.RAST.CDS.522 and Photobacterium_leiognathi_subsp_mandapamensis_svers11__.RAST.CDS.4068) or ((Photobacterium_leiognathi_subsp_mandapamensis_svers11__.RAST.CDS.525 or Photobacterium_leiognathi_subsp_mandapamensis_svers11__.RAST.CDS.4070) and (Photobacterium_leiognathi_subsp_mandapamensis_svers11__.RAST.CDS.524 or Photobacterium_leiognathi_subsp_mandapamensis_svers11__.RAST.CDS.4071))

8. succinyl-CoA synthetase (ADP-forming), EC 6.2.1.5
   ATP + CoA + Succinate ⇌ ADP + phosphate + Succinyl-CoA  (cytoplasm)
   Genes: Photobacterium_leiognathi_subsp_mandapamensis_svers11__.RAST.CDS.528 and Photobacterium_leiognathi_subsp_mandapamensis_svers11__.RAST.CDS.529

9. succinyl-CoA:enzyme N6-(dihydrolipoyl)lysine S-succinyltransferase, irreversible
   dihydrolipoamide + Succinyl-CoA → S-Succinyldihydrolipoamide + CoA  (cytoplasm)
   Genes: Photobacterium_leiognathi_subsp_mandapamensis_svers11__.RAST.CDS.527

10. 3-Carboxy-1-hydroxypropyl-ThPP:lipoamide, EC 1.2.4.2
   3-Carboxy-1-hydroxypropyl-ThPP + lipoamide ⇌ S-Succinyldihydrolipoamide + Thiamine diphosphate  (cytoplasm)
   Genes: Photobacterium_leiognathi_subsp_mandapamensis_svers11__.RAST.CDS.526

11. 2-oxoglutarate dehydrogenase, EC 1.2.4.2
   2-Oxoglutarate + H+ + Thiamine diphosphate → 3-Carboxy-1-hydroxypropyl-ThPP + CO2  (cytoplasm)
   Genes: Photobacterium_leiognathi_subsp_mandapamensis_svers11__.RAST.CDS.526

12. fumarate reductase, EC 1.3.99.1
   Fumarate + Ubiquinol-8 → Ubiquinone-8 + Succinate  (cytoplasm)

13. Fumarase, EC 4.2.1.2
   Fumarate + H2O ⇌ L-malate  (cytoplasm)
   Genes: Photobacterium_leiognathi_subsp_mandapamensis_svers11__.RAST.CDS.738

14. Malate Dehydrogenase, EC 1.1.1.299, 1.1.1.37
   L-malate + NAD+ ⇌ H+ + NADH + Oxaloacetate  (cytoplasm)
   Genes: Photobacterium_leiognathi_subsp_mandapamensis_svers11__.RAST.CDS.3963

15. Oxaloacetate synthase, reversible, EC 2.3.3.1, 2.3.3.3, 4.1.3.7
   Citrate + CoA + H+ ⇌ Acetyl-CoA + H2O + Oxaloacetate  (cytoplasm)
   Genes: Photobacterium_leiognathi_subsp_mandapamensis_svers11__.RAST.CDS.521

16. phosphoenolpyruvate carboxykinase, EC 4.1.1.49
   ATP + Oxaloacetate → ADP + CO2 + Phosphoenolpyruvate  (cytoplasm)
   Genes: Photobacterium_leiognathi_subsp_mandapamensis_svers11__.RAST.CDS.26

17. malic enzyme (NAD), EC 1.1.1.38
   L-malate + NAD+ → CO2 + NADH + Pyruvate  (cytoplasm)
   Genes: Photobacterium_leiognathi_subsp_mandapamensis_svers11__.RAST.CDS.971

18. succinate dehyrdogenase, EC 1.3.99.1
   FADH2 + Ubiquinone-8 ⇌ FAD + Ubiquinol-8  (cytoplasm)
   Genes: ((Photobacterium_leiognathi_subsp_mandapamensis_svers11__.RAST.CDS.525 or Photobacterium_leiognathi_subsp_mandapamensis_svers11__.RAST.CDS.4070) and (Photobacterium_leiognathi_subsp_mandapamensis_svers11__.RAST.CDS.4071 or Photobacterium_leiognathi_subsp_mandapamensis_svers11__.RAST.CDS.524)) or Photobacterium_leiognathi_subsp_mandapamensis_svers11__.RAST.CDS.522 or Photobacterium_leiognathi_subsp_mandapamensis_svers11__.RAST.CDS.523

Subsystem: Citric acid cycle